A KEGG organism pathway
Organism: Bifidobacterium canis SY61
Derived from the reference map by orthology, which does not show that the pathway is active here.
Only part of this genome's gene assignments is listed here.

## Reactions
  Glycochenodeoxycholate => Glycine + Chenodeoxycholate. Glycochenodeoxycholate + H2O <=> Chenodeoxycholate + Glycine (R03975, EC 3.5.1.24). Catalysed by choloylglycine hydrolase: bsh (BCSY61_00360).
  Taurochenodeoxycholate => Chenodeoxycholate + Taurine. Taurochenodeoxycholate + H2O <=> Chenodeoxycholate + Taurine (R03977, EC 3.5.1.24). Catalysed by choloylglycine hydrolase: bsh.
  Taurocholate => Taurine + Cholic acid. Taurocholate + H2O <=> Cholic acid + Taurine (R02797, EC 3.5.1.24). Catalysed by choloylglycine hydrolase: bsh.
  Glycocholate => Glycine + Cholic acid. Glycocholate + H2O <=> Cholic acid + Glycine (R05835, EC 3.5.1.24). Catalysed by choloylglycine hydrolase: bsh.

This pathway is Primary bile acid biosynthesis - Bifidobacterium canis SY61.
KEGG pathway bfca00120
Class: Metabolism > Lipid metabolism
